Organism: Eucalyptus grandis
Source: MapMan bin assignment (PLAZA 5.0)

Genes assigned to this bin (3):
- LOC104432530 (phosphoenolpyruvate carboxylase kinase 2)
- LOC104414507 (phosphoenolpyruvate carboxylase kinase 2)
- LOC104414506 (phosphoenolpyruvate carboxylase kinase 2)

MapMan bin: Protein modification > phosphorylation > CAMK protein kinase superfamily > PEP carboxylase kinase (PPCK)
Identifier: 18.4.5.7
Parent bin: Protein modification > phosphorylation > CAMK protein kinase superfamily
